IMP biosynthesis via de novo pathway in Alcanivorax nanhaiticus

Class: Purine metabolism. Proteins placed by automatic annotation (unreviewed entries).

Sub-pathway: IMP from 5-formamido-1-(5-phospho-D-ribosyl)imidazole-4-carboxamide
Step 1 of 1: IMP cyclohydrolase (EC 3.5.4.10); phosphoribosylaminoimidazolecarboxamide formyltransferase (EC 2.1.2.3). Genes: purH (Y5S_02190, A0A095UPI0)
  IMP + H2O = 5-formamido-1-(5-phospho-D-ribosyl)imidazole-4-carboxamide [RHEA:18445]
  (6R)-10-formyltetrahydrofolate + 5-amino-1-(5-phospho-beta-D-ribosyl)imidazole-4-carboxamide = 5-formamido-1-(5-phospho-D-ribosyl)imidazole-4-carboxamide + (6S)-5,6,7,8-tetrahydrofolate [RHEA:22192]

Sub-pathway: N(1)-(5-phospho-D-ribosyl)glycinamide from 5-phospho-alpha-D-ribose 1-diphosphate
Step 1 of 2: amidophosphoribosyltransferase (EC 2.4.2.14). Genes: purF (Y5S_03505, A0A095UL39)
  5-phospho-beta-D-ribosylamine + L-glutamate + diphosphate = 5-phospho-alpha-D-ribose 1-diphosphate + L-glutamine + H2O [RHEA:14905]
Step 2 of 2: phosphoribosylamine--glycine ligase (EC 6.3.4.13). Genes: purD (Y5S_02191, A0A095SIE7)
  5-phospho-beta-D-ribosylamine + glycine + ATP = N(1)-(5-phospho-beta-D-ribosyl)glycinamide + ADP + phosphate + H(+) [RHEA:17453]

Sub-pathway: N(2)-formyl-N(1)-(5-phospho-D-ribosyl)glycinamide from N(1)-(5-phospho-D-ribosyl)glycinamide (10-formyl THF route)
Step 1 of 1: phosphoribosylglycinamide formyltransferase 1 (EC 2.1.2.2). Genes: purN (Y5S_00100, A0A095TVL0)
  N(1)-(5-phospho-beta-D-ribosyl)glycinamide + (6R)-10-formyltetrahydrofolate = N(2)-formyl-N(1)-(5-phospho-beta-D-ribosyl)glycinamide + (6S)-5,6,7,8-tetrahydrofolate + H(+) [RHEA:15053]

Sub-pathway: N(2)-formyl-N(1)-(5-phospho-D-ribosyl)glycinamide from N(1)-(5-phospho-D-ribosyl)glycinamide (formate route)
Step 1 of 1: phosphoribosylglycinamide formyltransferase 2 (EC 6.3.1.21). Genes: purT (Y5S_02709, A0A095SH31)
  N(1)-(5-phospho-beta-D-ribosyl)glycinamide + formate + ATP = N(2)-formyl-N(1)-(5-phospho-beta-D-ribosyl)glycinamide + ADP + phosphate + H(+) [RHEA:24829]

Sub-pathway: 5-amino-1-(5-phospho-D-ribosyl)imidazole from N(2)-formyl-N(1)-(5-phospho-D-ribosyl)glycinamide
Step 1 of 2: phosphoribosylformylglycinamidine synthase (EC 6.3.5.3). Genes: purL (Y5S_00454, A0A095SN22)
  N(2)-formyl-N(1)-(5-phospho-beta-D-ribosyl)glycinamide + L-glutamine + ATP + H2O = 2-formamido-N(1)-(5-O-phospho-beta-D-ribosyl)acetamidine + L-glutamate + ADP + phosphate + H(+) [RHEA:17129]
Step 2 of 2: phosphoribosylformylglycinamidine cyclo-ligase (EC 6.3.3.1). Genes: purM (Y5S_00099, A0A095SPB6)
  2-formamido-N(1)-(5-O-phospho-beta-D-ribosyl)acetamidine + ATP = 5-amino-1-(5-phospho-beta-D-ribosyl)imidazole + ADP + phosphate + H(+) [RHEA:23032]

Sub-pathway: 5-amino-1-(5-phospho-D-ribosyl)imidazole-4-carboxylate from 5-amino-1-(5-phospho-D-ribosyl)imidazole (N5-CAIR route)
Step 1 of 2: 5-(carboxyamino)imidazole ribonucleotide synthase (EC 6.3.4.18). Genes: purK (Y5S_01956, A0A095UQ09)
  5-amino-1-(5-phospho-beta-D-ribosyl)imidazole + hydrogencarbonate + ATP = 5-carboxyamino-1-(5-phospho-D-ribosyl)imidazole + ADP + phosphate + 2 H(+) [RHEA:19317]
Step 2 of 2: 5-(carboxyamino)imidazole ribonucleotide mutase (EC 5.4.99.18). Genes: purE (Y5S_01955, A0A095SJX0)
  5-carboxyamino-1-(5-phospho-D-ribosyl)imidazole + H(+) = 5-amino-1-(5-phospho-D-ribosyl)imidazole-4-carboxylate [RHEA:13193]

Sub-pathway: 5-amino-1-(5-phospho-D-ribosyl)imidazole-4-carboxamide from 5-amino-1-(5-phospho-D-ribosyl)imidazole-4-carboxylate
Step 1 of 2: phosphoribosylaminoimidazolesuccinocarboxamide synthase (EC 6.3.2.6). Genes: purC (Y5S_00462, A0A095UTW8)
  5-amino-1-(5-phospho-D-ribosyl)imidazole-4-carboxylate + L-aspartate + ATP = (2S)-2-[5-amino-1-(5-phospho-beta-D-ribosyl)imidazole-4-carboxamido]succinate + ADP + phosphate + 2 H(+) [RHEA:22628]
Step 2 of 2: adenylosuccinate lyase (EC 4.3.2.2). Genes: Y5S_01123 (A0A095SNG4)
  N(6)-(1,2-dicarboxyethyl)-AMP = fumarate + AMP [RHEA:16853]
  (2S)-2-[5-amino-1-(5-phospho-beta-D-ribosyl)imidazole-4-carboxamido]succinate = 5-amino-1-(5-phospho-beta-D-ribosyl)imidazole-4-carboxamide + fumarate [RHEA:23920]

Sub-pathway: formate from 10-formyl-5,6,7,8-tetrahydrofolate
Step 1 of 1: formyltetrahydrofolate deformylase (EC 3.5.1.10). Genes: purU (Y5S_00083, A0A095SP12)
  (6R)-10-formyltetrahydrofolate + H2O = (6S)-5,6,7,8-tetrahydrofolate + formate + H(+) [RHEA:19833]
